Organism: Saccharothrix ecbatanensis. Proteins placed by automatic annotation (unreviewed entries).

Sub-pathway: phenylpyruvate from prephenate
Step 1 of 1: prephenate dehydratase (EC 4.2.1.51). Genes: pheA (F4560_006704, A0A7W9M4B8)
  prephenate + H(+) = 3-phenylpyruvate + CO2 + H2O [RHEA:21648]

Pathway: L-phenylalanine biosynthesis (amino-acid biosynthesis) in Saccharothrix ecbatanensis.
